A KEGG organism pathway
Organism: Aliivibrio wodanis (Prokaryotes > Bacteria > other Gammaproteobacteria > Aliivibrio)
Projected from a reference pathway through KEGG orthologs, so not all of it need apply to this organism.

Reactions:
* L-Glutamate => L-Glutamyl 5-phosphate. ATP + L-Glutamate <=> ADP + L-Glutamyl 5-phosphate (R00239, EC 2.7.2.11). Catalysed by glutamate 5-kinase: proB (AWOD_I_0711).
* L-Glutamyl 5-phosphate => L-Glutamate 5-semialdehyde. L-Glutamate 5-semialdehyde + Orthophosphate + NADP+ <=> L-Glutamyl 5-phosphate + NADPH + H+ (R03313, EC 1.2.1.41). Catalysed by glutamate-5-semialdehyde dehydrogenase: proA (AWOD_I_0712).

Name of this pathway: Carbapenem biosynthesis - Aliivibrio wodanis
KEGG pathway awd00332
Class: Metabolism > Biosynthesis of other secondary metabolites
